AGORA2 Bacteroides oleiciplenus YIT 12058: genome-scale metabolic model of Bacteroides oleiciplenus YIT 12058 (version 2.01)
AGORA2 reconstructs the metabolism of human-associated microbes: drafts from KBase/ModelSEED refined with the DEMETER pipeline (Heinken et al. 2023, PMID 36658342).

The model has 2282 reactions, 1949 metabolites and 945 genes. Metabolites by compartment: cytosol 1023, extracellular space 463, periplasm 463.

Subsystems (reactions, genes):
- Transport, periplasmatic: 599, 0
- Exchange/demand reaction: 478, 97
- Drug metabolism: 176, 2
- Glycerophospholipid metabolism: 129, 26
- Fatty acid synthesis: 104, 27
- Nucleotide interconversion: 70, 46
- Cell wall biosynthesis: 33, 23
- Folate metabolism: 33, 33
- Lipopolysaccharide biosynthesis: 30, 14
- Glycolysis/gluconeogenesis: 28, 46
- Valine, leucine, and isoleucine metabolism: 26, 16
- Vitamin B12 metabolism: 26, 26
- Pyrimidine synthesis: 25, 19
- Arginine and proline metabolism: 23, 23
- Pentose phosphate pathway: 21, 34
- Glycine, serine, alanine, and threonine metabolism: 20, 25
- Fructose and mannose metabolism: 19, 22
- Citric acid cycle: 18, 21
- Peptide metabolism: 18, 5
- NAD metabolism: 17, 17
- Biotin metabolism: 16, 7
- Starch and sucrose metabolism: 16, 52
- Ubiquinone and other terpenoid-quinone biosynthesis: 16, 9
- Pentose and glucuronate interconversions: 15, 28
- Methionine and cysteine metabolism: 15, 26
- Histidine metabolism: 15, 18
- Reactions with no subsystem: 15, 5
- Vitamin B6 metabolism: 14, 14
- Aminosugar metabolism: 14, 35
- Pyruvate metabolism: 14, 16
- Vitamin B2 metabolism: 13, 14
- Terpenoid backbone biosynthesis: 13, 7
- CoA synthesis: 12, 13
- Purine synthesis: 12, 13
- Pyrimidine catabolism: 12, 10
- Purine catabolism: 11, 13
- Phenylalanine metabolism: 11, 18
- Glutamate metabolism: 11, 19
- Propanoate metabolism: 10, 17
- Thiamine metabolism: 10, 17
- Alanine and aspartate metabolism: 10, 18
- Tryptophan metabolism: 10, 12
- Urea cycle: 9, 9
- Galactose metabolism: 8, 60
- Lysine metabolism: 7, 7
- Glyoxylate and dicarboxylate metabolism: 7, 7
- Tyrosine metabolism: 6, 12
- Fatty acid oxidation: 6, 9
- Plant polysaccharide degradation: 6, 12
- Nucleotide salvage pathway: 4, 3
- Inositol phosphate metabolism: 4, 2
- Unassigned: 4, 7
- Butanoate metabolism: 3, 5
- Transport, extracellular: 3, 0
- Cholesterol metabolism: 3, 3
- Others: 3, 3
- ROS detoxification: 3, 6
- Ascorbate and aldarate metabolism: 2, 4
- Aminobenzoate degradation: 2, 6
- Methane metabolism: 2, 4
- Beta-alanine metabolism: 2, 2
- Nucleotide sugar metabolism: 2, 4
- Squalene and cholesterol synthesis: 2, 4
- Sulfur metabolism: 2, 3
- Glutathione metabolism: 1, 5
- Benzoate degradation: 1, 1
- Heparan sulfate degradation: 1, 18
- tRNA Charging: 1, 1
- Tetrahydrobiopterin metabolism: 1, 1
- Biosynthesis of siderophore group nonribosomal peptides: 1, 1
- O-glycan degradation: 1, 17
- Miscellaneous: 1, 2
- Vitamin A metabolism: 1, 2
- Lipoate metabolism: 1, 1
- Carbon fixation in photosynthetic organisms: 1, 3
- Selenoamino acid metabolism: 1, 1
- Steroid metabolism: 1, 2
- Bile acid synthesis: 1, 2

Biomass reaction biomass297: 0.0030965 10-Formyltetrahydrofolate + 0.0030965 2-Demethylmenaquinone 8 + 0.0030965 5-Methyltetrahydrofolate + 0.0030965 acyl carrier protein + 0.025011 Peptidoglycan polymer (n subunits) + 0.0030965 Adenosylcobalamin + 0.42793 L-alanine + 0.0030965 S-Adenosyl-L-methionine + 0.2467 L-arginine + 0.20083 L-asparagine + 0.20083 L-aspartate + 40.1102 ATP + 0.0030965 calcium(2+) + 0.0030965 Chloride + 0.010648 cardiolipin (tetraoctadecanoyl, n-C18:0) + 0.010648 cardiolipin (14-methyl-hexadecanoyl, anteiso-C17) + 0.010648 cardiolipin (15-methyl-hexadecanoyl, iso-C17) + 0.0030965 Coenzyme A + 0.0030965 Co2+ + 0.025011 core oligosaccharide lipid A + 0.084104 CTP + 0.0030965 Cu2+ + 0.076146 L-cysteine + 0.018109 dATP + 0.013934 dCTP + 0.013934 dGTP + DNA replication + 0.02504 dTDP-L-rhamnose + 0.018109 dTTP + 0.0030965 Flavin adenine dinucleotide oxidized + 0.0030965 Fe2+ + 0.0030965 Fe3+ + 0.21909 L-glutamine + 0.21909 L-glutamate + 0.50987 Glycine + 0.0030965 Reduced glutathione + 0.13541 GTP + 35.5403 Water + 0.079264 L-histidine + 0.2418 L-isoleucine + 0.0030965 potassium + 0.02504 KDO(2)-lipid IV(A) with laurate + 0.37539 L-leucine + 0.28544 L-lysine + 0.1278 L-methionine + 0.0030965 magnesium + 0.0030965 Mn2+ + 0.0030965 Menaquinone 8 + 0.0030965 Nicotinamide adenine dinucleotide + 0.0030965 Nicotinamide adenine dinucleotide phosphate + 0.010648 phosphatidylethanolamine (dioctadecanoyl, n-C18:0) + 0.010648 Phosphatidylethanolamine (14-methyl-hexadecanoyl, anteiso-C17) + 0.010648 Phosphatidylethanolamine (15-methyl-hexadecanoyl, iso-C17) + 0.010648 Phosphatidylglycerol (dioctadecanoyl, n-C18:0) + 0.010648 Phosphatidylglycerol (14-methyl-hexadecanoyl, anteiso-C17) + 0.010648 Phosphatidylglycerol (15-methyl-hexadecanoyl, iso-C17) + 0.15452 L-phenylalanine + 0.0030965 Protoheme + 0.18435 L-proline + Protein biosynthesis + 0.0030965 Putrescine + 0.0030965 Pyridoxal 5-phosphate + 0.0030965 Ubiquinone-8 + 0.0030965 Riboflavin + RNA transcription + 0.17946 L-serine + 0.0030965 Siroheme + 0.0030965 sulfate + 0.0030965 Spermidine + 0.0030965 5,6,7,8-Tetrahydrofolate + 0.0030965 Thiamine diphosphate + 0.21107 L-threonine + 0.047202 L-tryptophan + 0.12068 L-tyrosine + 0.025011 Undecaprenyl diphosphate + 0.090832 UTP + 0.35223 L-valine + 0.0030965 Zinc => 0.025011 Peptidoglycan polymer (n-1 subunits) + 40 ADP + 0.0030965 apoprotein + Produced biomass + 0.0030965 Cobinamide + 0.0030965 5,6-Dimethylbenzimidazole + 40 proton + 39.9969 hydrogenphosphate + 0.48461 Diphosphate